Cell cycle organisation > mitosis and meiosis > chromosome segregation > centromere assembly and maintenance > chromosome passenger complex (CPC) > component INCENP/WYRD
Zoysia japonica ssp. nagirizaki, MapMan bin assignment (PLAZA 5.0)

Identifier: 13.3.2.2.1.2
Parent bin: Cell cycle organisation > mitosis and meiosis > chromosome segregation > centromere assembly and maintenance > chromosome passenger complex (CPC)

Genes assigned to this bin (4):
- Zjn_sc00018.1.g02610.1.sm.mkhc
- Zjn_sc00039.1.g00210.1.am.mk
- Zjn_sc00018.1.g02605.1.br
- Zjn_sc00039.1.g00180.1.am.mkhc
